# Pyrimidine metabolism - Streptomyces tendae
KEGG pathway stee00240
Organism: Streptomyces tendae (Prokaryotes > Bacteria > Actinomycetota > Streptomyces)
Genes are placed on KEGG's reference pathway by orthology. The organism may not use every step.
Only part of this genome's gene assignments is listed here.
Class: Metabolism > Nucleotide metabolism

Pyrimidine degradation, uracil => beta-alanine, thymine => 3-aminoisobutanoate (module M00046, partly present):
1. Uracil <=> 5,6-Dihydrouracil. Reaction R00978 or R00977.
2. 5,6-Dihydrouracil <=> 3-Ureidopropionate. 5,6-Dihydrouracil + H2O <=> 3-Ureidopropionate (R02269, EC 3.5.2.2). Catalysed by dihydropyrimidinase: hydA (F3L20_13535).
3. 3-Ureidopropionate => beta-Alanine. 3-Ureidopropionate + H2O <=> beta-Alanine + CO2 + Ammonia (R00905, EC 3.5.1.6). Catalysed by beta-ureidopropionase / N-carbamoyl-L-amino-acid hydrolase: F3L20_28620.
4. New starting compound: Thymine <=> (R)-5,6-Dihydrothymine. Reaction R01415 or R11026.
5. (R)-5,6-Dihydrothymine <=> (R)-3-Ureidoisobutyrate. (R)-5,6-Dihydrothymine + H2O <=> (R)-3-Ureidoisobutyrate (R03055, EC 3.5.2.2). Catalysed by dihydropyrimidinase: hydA.
6. (R)-3-Ureidoisobutyrate => (R)-3-Amino-2-methylpropanoate. (R)-3-Ureidoisobutyrate + H2O <=> (R)-3-Amino-2-methylpropanoate + CO2 + Ammonia (R04666, EC 3.5.1.6). Catalysed by beta-ureidopropionase / N-carbamoyl-L-amino-acid hydrolase: F3L20_28620.

Further reactions:
* L-Glutamine => Carbamoyl phosphate. 2 ATP + L-Glutamine + HCO3- + H2O <=> 2 ADP + Orthophosphate + L-Glutamate + Carbamoyl phosphate (R00575, EC 6.3.5.5). Catalysed by carbamoyl-phosphate synthase small subunit: carA (F3L20_10455).
* Carbamoyl phosphate => N-Carbamoyl-L-aspartate. Carbamoyl phosphate + L-Aspartate <=> Orthophosphate + N-Carbamoyl-L-aspartate (R01397, EC 2.1.3.2). Catalysed by aspartate carbamoyltransferase catalytic subunit: F3L20_10440.
* N-Carbamoyl-L-aspartate <=> (S)-Dihydroorotate. (S)-Dihydroorotate + H2O <=> N-Carbamoyl-L-aspartate (R01993, EC 3.5.2.3). Catalysed by dihydroorotase: F3L20_10445.
* Orotidine 5'-phosphate => UMP. Orotidine 5'-phosphate <=> UMP + CO2 (R00965, EC 4.1.1.23). Catalysed by orotidine-5'-phosphate decarboxylase: pyrF (F3L20_10470).
* dTMP => dTDP. ATP + dTMP <=> ADP + dTDP (R02094, EC 2.7.4.9). Catalysed by dTMP kinase: F3L20_01580.
* Uracil => UMP. UMP + Diphosphate <=> Uracil + 5-Phospho-alpha-D-ribose 1-diphosphate (R00966, EC 2.4.2.9). Catalysed by pyrimidine operon attenuation protein / uracil phosphoribosyltransferase: pyrR (F3L20_10435).
* UMP => Uridine. UMP + H2O <=> Uridine + Orthophosphate (R00963, EC 3.1.3.5). Catalysed by 5'-nucleotidase: F3L20_27525.
* Uracil <=> Pseudouridine 5'-phosphate. Uracil + D-Ribose 5-phosphate <=> Pseudouridine 5'-phosphate + H2O (R01055, EC 4.2.1.70). Catalysed by pseudouridylate synthase: F3L20_23410.
* dUMP => dUDP. ATP + dUMP <=> ADP + dUDP (R02098, EC 2.7.4.9). Catalysed by dTMP kinase: F3L20_01580.
* dUMP => Deoxyuridine. dUMP + H2O <=> Deoxyuridine + Orthophosphate (R02102, EC 3.1.3.5). Catalysed by 5'-nucleotidase: F3L20_27525.
* Deoxyuridine => dUMP. ATP + Deoxyuridine <=> ADP + dUMP (R02099, EC 2.7.1.21). Catalysed by thymidine kinase: F3L20_08220.
* Deoxyuridine <=> Uracil. Deoxyuridine + Orthophosphate <=> Uracil + 2-Deoxy-D-ribose 1-phosphate (R02484, EC 2.4.2.4). Catalysed by thymidine phosphorylase: F3L20_04300.
* dTMP => Thymidine. dTMP + H2O <=> Thymidine + Orthophosphate (R01569, EC 3.1.3.5). Catalysed by 5'-nucleotidase: F3L20_27525.
* Thymidine => dTMP. ATP + Thymidine <=> ADP + dTMP (R01567, EC 2.7.1.21). Catalysed by thymidine kinase: F3L20_08220.
* Thymidine <=> Thymine + 2-Deoxy-D-ribose 1-phosphate. Thymidine + Orthophosphate <=> Thymine + 2-Deoxy-D-ribose 1-phosphate (R01570, EC 2.4.2.4). Catalysed by thymidine phosphorylase: F3L20_04300.
* dTTP => dTMP. dTTP + H2O <=> dTMP + Diphosphate (R11323, EC 3.6.1.-). Catalysed by nucleoside triphosphate pyrophosphatase: F3L20_04445.
* UTP => UMP. UTP + H2O <=> UMP + Diphosphate (R00662, EC 3.6.1.-). Catalysed by nucleoside triphosphate pyrophosphatase: F3L20_04445.
* CTP => CMP. CTP + H2O <=> CMP + Diphosphate (R00515, EC 3.6.1.-). Catalysed by nucleoside triphosphate pyrophosphatase: F3L20_04445.
* CMP => Cytidine. CMP + H2O <=> Cytidine + Orthophosphate (R00511, EC 3.1.3.5). Catalysed by 5'-nucleotidase: F3L20_27525.
* dCMP => Deoxycytidine. dCMP + H2O <=> Deoxycytidine + Orthophosphate (R01664, EC 3.1.3.5). Catalysed by 5'-nucleotidase: F3L20_27525.

Modules complete in this genome:
* Pyrimidine deoxyribonucleotide biosynthesis, UDP => dTTP (M00938)
